Malonyl-CoA biosynthesis in Asarcornis scutulata

Class: Lipid metabolism. Proteins placed by automatic annotation (unreviewed entries).

Other members. Genes: Acac_0 (ASASCU_R03925, A0A7K7KYJ3)
